# Protein modification > phosphorylation > TKL protein kinase superfamily > LRR-XIII protein kinase families

Organism: Solanum lycopersicum
Source: MapMan bin assignment (MapMan store resource 539)

Protein modification > phosphorylation > TKL protein kinase superfamily > LRR-XIII protein kinase families > protein kinase (LRR-XIIIa) (3):
- LOC101266408 (LRR receptor-like serine/threonine-protein kinase FEI 2)
- LOC101252414 (receptor-like serine/threonine-protein kinase At1g78530)
- LOC101257290 (LRR receptor-like serine/threonine-protein kinase FEI 2)

Protein modification > phosphorylation > TKL protein kinase superfamily > LRR-XIII protein kinase families > protein kinase (LRR-XIIIb) (2):
- LOC101244640 (ERECTA family protein SlERL)
- LOC101266437 (ERECTA-family receptor kinase)

Identifier: 18.4.1.13
Parent bin: Protein modification > phosphorylation > TKL protein kinase superfamily
Child terms with annotated genes: Protein modification > phosphorylation > TKL protein kinase superfamily > LRR-XIII protein kinase families > protein kinase (LRR-XIIIa) (3); Protein modification > phosphorylation > TKL protein kinase superfamily > LRR-XIII protein kinase families > protein kinase (LRR-XIIIb) (2)
